MapMan bin: Carbohydrate metabolism > starch metabolism > degradation > dephosphorylation > alpha-amylase-binding scaffold protein (LSF1)
Species: Brassica napus
Database: MapMan bin assignment (PLAZA 5.0)
Identifier: 3.2.3.2.3
Parent bin: Carbohydrate metabolism > starch metabolism > degradation > dephosphorylation

Genes assigned to this bin (2):
- A03p32520
- C03p39600
